Organism: Aquilegia oxysepala
Source: MapMan bin assignment (PLAZA 5.0)

Genes assigned to this bin (1):
- Aqoxy6G00239

MapMan bin: Cellular respiration > oxidative phosphorylation > alternative NAD(P)H dehydrogenase activities > type-II NAD(P)H dehydrogenase activities > NAD(P)H dehydrogenase (NDC)
Identifier: 2.4.2.1.3
Parent bin: Cellular respiration > oxidative phosphorylation > alternative NAD(P)H dehydrogenase activities > type-II NAD(P)H dehydrogenase activities
